Organism: Mycobacterium pseudokansasii. Proteins placed by automatic annotation (unreviewed entries).

Sub-pathway: L-serine from 3-phospho-D-glycerate
Step 1 of 3: phosphoglycerate dehydrogenase (EC 1.1.1.95); 2-oxoglutarate reductase (EC 1.1.1.399). Genes: serA (LAUMK142_01759, A0A498QL91)
  (2R)-3-phosphoglycerate + NAD(+) = 3-phosphooxypyruvate + NADH + H(+) [RHEA:12641]
  (R)-2-hydroxyglutarate + NAD(+) = 2-oxoglutarate + NADH + H(+) [RHEA:49612]
Step 2 of 3: phosphoserine transaminase (EC 2.6.1.52). Genes: serC (LAUMK142_04696, A0A498R2U5)
  O-phospho-L-serine + 2-oxoglutarate = 3-phosphooxypyruvate + L-glutamate [RHEA:14329]
  4-(phosphooxy)-L-threonine + 2-oxoglutarate = (R)-3-hydroxy-2-oxo-4-phosphooxybutanoate + L-glutamate [RHEA:16573]
Step 3 of 3: phosphoserine phosphatase (EC 3.1.3.3). Genes: serB2 (LAUMK142_01680, A0A498QPY9)
  O-phospho-L-serine + H2O = L-serine + phosphate [RHEA:21208]
  O-phospho-D-serine + H2O = D-serine + phosphate [RHEA:24873]

Pathway: L-serine biosynthesis (amino-acid biosynthesis) in Mycobacterium pseudokansasii.
